Organism: Micromonospora viridifaciens. Proteins placed by automatic annotation (unreviewed entries).

Sub-pathway: NH(3) and pyruvate from L-alanine
Step 1 of 1: alanine dehydrogenase (EC 1.4.1.1). Genes: GA0074695_4822 (A0A1C4YX88)
  L-alanine + NAD(+) + H2O = pyruvate + NH4(+) + NADH + H(+) [RHEA:18405]

Pathway: L-alanine degradation via dehydrogenase pathway (amino-acid degradation) in Micromonospora viridifaciens.
